A KEGG organism pathway
Organism: Gracilinema caldarium (Prokaryotes > Bacteria > Spirochaetota > Gracilinema)
Genes are placed on KEGG's reference pathway by orthology. The organism may not use every step.

## Reactions
* L-Tyrosine => L-Tyrosyl-tRNA(Tyr). ATP + L-Tyrosine + tRNA(Tyr) <=> AMP + Diphosphate + L-Tyrosyl-tRNA(Tyr) (R02918, EC 6.1.1.1). Catalysed by tyrosyl-tRNA synthetase: Spica_1931.
* L-Alanine => L-Alanyl-tRNA. ATP + L-Alanine + tRNA(Ala) <=> AMP + Diphosphate + L-Alanyl-tRNA (R03038, EC 6.1.1.7). Catalysed by alanyl-tRNA synthetase: Spica_0187, Spica_0922.
* L-Arginine => L-Arginyl-tRNA(Arg). ATP + L-Arginine + tRNA(Arg) <=> AMP + Diphosphate + L-Arginyl-tRNA(Arg) (R03646, EC 6.1.1.19). Catalysed by arginyl-tRNA synthetase: Spica_0781.
* L-Aspartate => L-Aspartyl-tRNA(Asn). ATP + L-Aspartate + tRNA(Asn) <=> AMP + Diphosphate + L-Aspartyl-tRNA(Asn) (R03647, EC 6.1.1.23). Catalysed by nondiscriminating aspartyl-tRNA synthetase: Spica_0990.
* L-Asparagine => L-Asparaginyl-tRNA(Asn). ATP + L-Asparagine + tRNA(Asn) <=> AMP + Diphosphate + L-Asparaginyl-tRNA(Asn) (R03648, EC 6.1.1.22). Catalysed by asparaginyl-tRNA synthetase: Spica_1628.
* L-Asparaginyl-tRNA(Asn) => L-Aspartyl-tRNA(Asn). L-Asparaginyl-tRNA(Asn) + L-Glutamate + Orthophosphate + ADP <=> L-Aspartyl-tRNA(Asn) + L-Glutamine + ATP + H2O (R04212, EC 6.3.5.6). Catalysed by aspartyl-tRNA(Asn)/glutamyl-tRNA(Gln) amidotransferase subunit A: Spica_0988; aspartyl-tRNA(Asn)/glutamyl-tRNA(Gln) amidotransferase subunit B: Spica_0989, Spica_2590.
* L-Cysteine => L-Cysteinyl-tRNA(Cys). ATP + L-Cysteine + tRNA(Cys) <=> AMP + Diphosphate + L-Cysteinyl-tRNA(Cys) (R03650, EC 6.1.1.16). Catalysed by cysteinyl-tRNA synthetase: Spica_0668.
* L-Glutamine => Glutaminyl-tRNA. ATP + L-Glutamine + tRNA(Gln) <=> AMP + Diphosphate + Glutaminyl-tRNA (R03652, EC 6.1.1.18). Catalysed by glutaminyl-tRNA synthetase: Spica_0658.
* Glutaminyl-tRNA => L-Glutamyl-tRNA(Gln). Glutaminyl-tRNA + L-Glutamate + Orthophosphate + ADP <=> L-Glutamyl-tRNA(Gln) + L-Glutamine + ATP + H2O (R03905, EC 6.3.5.7). Catalysed by aspartyl-tRNA(Asn)/glutamyl-tRNA(Gln) amidotransferase subunit A: Spica_0988; aspartyl-tRNA(Asn)/glutamyl-tRNA(Gln) amidotransferase subunit B: Spica_0989, Spica_2590.
* Glycine => Glycyl-tRNA(Gly). ATP + Glycine + tRNA(Gly) <=> AMP + Diphosphate + Glycyl-tRNA(Gly) (R03654, EC 6.1.1.14). Catalysed by glycyl-tRNA synthetase: Spica_0896.
* L-Histidine => L-Histidyl-tRNA(His). ATP + L-Histidine + tRNA(His) <=> AMP + Diphosphate + L-Histidyl-tRNA(His) (R03655, EC 6.1.1.21). Catalysed by histidyl-tRNA synthetase: Spica_1334.
* L-Isoleucine => L-Isoleucyl-tRNA(Ile). ATP + L-Isoleucine + tRNA(Ile) <=> AMP + Diphosphate + L-Isoleucyl-tRNA(Ile) (R03656, EC 6.1.1.5). Catalysed by isoleucyl-tRNA synthetase: Spica_1181.
* L-Leucine => L-Leucyl-tRNA. ATP + L-Leucine + tRNA(Leu) <=> AMP + Diphosphate + L-Leucyl-tRNA (R03657, EC 6.1.1.4). Catalysed by leucyl-tRNA synthetase: Spica_2714.
* L-Lysine => L-Lysyl-tRNA. ATP + L-Lysine + tRNA(Lys) <=> AMP + Diphosphate + L-Lysyl-tRNA (R03658, EC 6.1.1.6). Catalysed by lysyl-tRNA synthetase, class I: Spica_2517.
* L-Methionine => L-Methionyl-tRNA. ATP + L-Methionine + tRNA(Met) <=> AMP + Diphosphate + L-Methionyl-tRNA (R03659, EC 6.1.1.10). Catalysed by methionyl-tRNA synthetase: Spica_1283.
* L-Methionyl-tRNA + 10-Formyltetrahydrofolate <=> Tetrahydrofolate + N-Formylmethionyl-tRNA (R03940, EC 2.1.2.9). Catalysed by methionyl-tRNA formyltransferase: Spica_2333.
* L-Phenylalanine => L-Phenylalanyl-tRNA(Phe). ATP + L-Phenylalanine + tRNA(Phe) <=> AMP + Diphosphate + L-Phenylalanyl-tRNA(Phe) (R03660, EC 6.1.1.20). Catalysed by phenylalanyl-tRNA synthetase alpha chain: Spica_0157; phenylalanyl-tRNA synthetase beta chain: Spica_0156.
* L-Proline => L-Prolyl-tRNA(Pro). ATP + L-Proline + tRNA(Pro) <=> AMP + Diphosphate + L-Prolyl-tRNA(Pro) (R03661, EC 6.1.1.15). Catalysed by prolyl-tRNA synthetase: Spica_2807.
* L-Serine => L-Seryl-tRNA(Ser). ATP + L-Serine + tRNA(Ser) <=> AMP + Diphosphate + L-Seryl-tRNA(Ser) (R03662, EC 6.1.1.11). Catalysed by seryl-tRNA synthetase: Spica_0561.
* L-Threonine => L-Threonyl-tRNA(Thr). ATP + L-Threonine + tRNA(Thr) <=> AMP + Diphosphate + L-Threonyl-tRNA(Thr) (R03663, EC 6.1.1.3). Catalysed by threonyl-tRNA synthetase: Spica_2394.
* L-Tryptophan => L-Tryptophanyl-tRNA(Trp). ATP + L-Tryptophan + tRNA(Trp) <=> AMP + Diphosphate + L-Tryptophanyl-tRNA(Trp) (R03664, EC 6.1.1.2). Catalysed by tryptophanyl-tRNA synthetase: Spica_0495.
* L-Valine => L-Valyl-tRNA(Val). ATP + L-Valine + tRNA(Val) <=> AMP + Diphosphate + L-Valyl-tRNA(Val) (R03665, EC 6.1.1.9). Catalysed by valyl-tRNA synthetase: Spica_1829.
* L-Aspartate => L-Aspartyl-tRNA(Asp). tRNA(Asp) + L-Aspartate + ATP <=> L-Aspartyl-tRNA(Asp) + Diphosphate + AMP (R05577, EC 6.1.1.12, 6.1.1.23). Catalysed by aspartyl-tRNA synthetase: Spica_0269; nondiscriminating aspartyl-tRNA synthetase: Spica_0990.
* L-Glutamate => L-Glutamyl-tRNA(Glu). tRNA(Glu) + L-Glutamate + ATP <=> L-Glutamyl-tRNA(Glu) + Diphosphate + AMP (R05578, EC 6.1.1.17). Catalysed by glutamyl-tRNA synthetase: Spica_0891.
* L-Serine => L-Seryl-tRNA(Sec). ATP + L-Serine + tRNA(Sec) <=> AMP + Diphosphate + L-Seryl-tRNA(Sec) (R08218, EC 6.1.1.11). Catalysed by seryl-tRNA synthetase: Spica_0561.

The pathway described above: Aminoacyl-tRNA biosynthesis - Gracilinema caldarium
KEGG pathway scd00970
Class: Genetic Information Processing > Translation
